Fatty acids biosynthesis in Agathobaculum NTUH-O15-33

Genome GCF_033193315.1 (Clostridia); 13 of 15 orthologous groups present.

- AccA, Acetyl-CoA carboxylase alpha subunit (COG0825; EC 6.4.1.2): RWV98_RS03815 (WP_317865678.1, 262 aa)
  hydrogencarbonate + acetyl-CoA + ATP = malonyl-CoA + ADP + phosphate + H(+)
- AccB, Biotin carboxyl carrier protein (COG0511): RWV98_RS03795 (WP_317863868.1, 156 aa)
- AccD, Acetyl-CoA carboxylase beta subunit (COG0777; EC 6.4.1.2): RWV98_RS03810 (WP_317863871.1, 287 aa)
  hydrogencarbonate + acetyl-CoA + ATP = malonyl-CoA + ADP + phosphate + H(+)
- FabD, Malonyl CoA-acyl carrier protein transacylase (COG0331; EC 2.3.1.39): RWV98_RS03770 (WP_317863860.1, 305 aa)
  holo-[ACP] + malonyl-CoA = malonyl-[ACP] + CoA
- FabH, 3-oxoacyl-[acyl-carrier-protein] synthase III (COG0332; EC 2.3.1.41;EC 2.3.1.180): RWV98_RS03775 (WP_280961978.1, 329 aa)
  a fatty acyl-[ACP] + malonyl-[ACP] + H(+) = a 3-oxoacyl-[ACP] + holo-[ACP] + CO2; malonyl-[ACP] + acetyl-CoA + H(+) = 3-oxobutanoyl-[ACP] + CO2 + CoA
- FabG, 3-oxoacyl-[acyl-carrier-protein] reductase (COG1028; EC 1.1.1.100): RWV98_RS03785 (WP_317863864.1, 242 aa), RWV98_RS04265 (WP_317863993.1, 263 aa), RWV98_RS10345 (WP_317860569.1, 396 aa), RWV98_RS10725 (WP_317860673.1, 238 aa), RWV98_RS11660 (WP_317860897.1, 242 aa), RWV98_RS12310 (WP_317861071.1, 262 aa), RWV98_RS16945 (WP_317862263.1, 263 aa), RWV98_RS17320 (WP_317862369.1, 240 aa), RWV98_RS18305 (WP_317862667.1, 258 aa), RWV98_RS19290 (WP_280962242.1, 258 aa)
  a (3R)-hydroxyacyl-[ACP] + NADP(+) = a 3-oxoacyl-[ACP] + NADPH + H(+)
- FabA, 3-hydroxymyristoyl/3-hydroxydecanoyl-[acyl carrier protein] dehydratase (COG0764; EC 4.2.1.59): RWV98_RS03800 (WP_280961983.1, 141 aa)
  a (3R)-hydroxyacyl-[ACP] = a (2E)-enoyl-[ACP] + H2O
- FabB, 3-oxoacyl-[acyl-carrier-protein] synthase (COG0304; EC 2.3.1.41): RWV98_RS02545 (WP_317863563.1, 413 aa), RWV98_RS03790 (WP_317863866.1, 409 aa)
  a fatty acyl-[ACP] + malonyl-[ACP] + H(+) = a 3-oxoacyl-[ACP] + holo-[ACP] + CO2
- PaaJ, Acetyl-CoA acetyltransferase (COG0183; EC 2.3.1.9): RWV98_RS06140 (WP_317864524.1, 396 aa)
  2 acetyl-CoA = acetoacetyl-CoA + CoA
- FadB, 3-hydroxyacyl-CoA dehydrogenase (COG1250; EC 1.1.1.35): RWV98_RS04100 (WP_317863944.1, 316 aa), RWV98_RS06130 (WP_317865707.1, 291 aa), RWV98_RS10415 (WP_317860594.1, 312 aa), RWV98_RS16880 (WP_317862240.1, 310 aa)
  a (3S)-3-hydroxyacyl-CoA + NAD(+) = a 3-oxoacyl-CoA + NADH + H(+)
- CaiD, Enoyl-CoA hydratase/carnithine racemase (COG1024; EC 4.2.1.17;EC 4.2.1.149): RWV98_RS06135 (WP_317864522.1, 273 aa), RWV98_RS11690 (WP_317860905.1, 266 aa)
  (1) a 4-saturated-(3S)-3-hydroxyacyl-CoA = a (3E)-enoyl-CoA + H2O. (2) a (3S)-3-hydroxyacyl-CoA = a (2E)-enoyl-CoA + H2O; (R)-carnitinyl-CoA = crotonobetainyl-CoA + H2O
- CaiA, Acyl-CoA dehydrogenase (COG1960; EC 1.3.99.-): RWV98_RS02565 (WP_317863566.1, 380 aa), RWV98_RS05280 (WP_317864263.1, 380 aa), RWV98_RS12040 (WP_280960820.1, 392 aa), RWV98_RS17925 (WP_280963601.1, 383 aa), RWV98_RS17935 (WP_317862557.1, 633 aa)
- AcpP, Acyl carrier protein (COG0236): RWV98_RS03820 (WP_280961987.1, 74 aa)
Not found in this genome: AccC (COG0439), FabI (COG0623)
